2528037.3 (emmamglass/ProbioticsAndWomensHealth): Chloroalkane and chloroalkene degradation
Organism: Eikenella exigua
7 reactions and 5 genes.
The model file names no subsystems; reactions are grouped by the subsystem or pathway that their identifiers have in BiGG, VMH, KEGG or MetaCyc, so a group may be only a fragment of its pathway.
The model names genes by KEGG entries, such as say:TPY_0500. These are probably homologs, not this organism's own genes.

reaction | equation | compartment | EC | gene rule | PMID
rxn03669_c: cis-1,3-Dichloropropene chlorohydrolase | cis-1,3-Dichloropropene + H2O ⇌ cis-3-Chloro-2-propene-1-ol + H+ + Cl- | cytosol | 3.8.1.5 | say:TPY_0500 | -
rxn03596_c: 1,2-Dichloroethane halidohydrolase | Dutch liquid + H2O ⇌ 2-Chloroethanol + H+ + Cl- | cytosol | 3.8.1.5 | say:TPY_0500 | -
rxn03668_c: trans-1,3-Dichloropropene chlorohydrolase | trans-1,3-Dichloropropene + H2O ⇌ trans-3-Chloro-2-propene-1-ol + H+ + Cl- | cytosol | 3.8.1.5 | say:TPY_0500 | -
rxn14089_c: cis-3-Chloro-2-propene-1-ol:NAD+ oxidoreductase | NAD + cis-3-Chloro-2-propene-1-ol ⇌ NADH + H+ + cis-3-Chloroallyl aldehyde | cytosol | 1.1.1.1 | eex:EZJ17_08320 or std:SPPN_10495 | -
rxn06890_c: rxn06890 | cis-3-Chloroallyl aldehyde + H2O → cis-3-Chloroacrylic acid + 3 H+ | cytosol | 1.2.1.3 | eex:EZJ17_09245 | -
rxn03598_c: Chloroacetaldehyde:NAD+ oxidoreductase | 2-Chloroethanal + H2O + NAD ⇌ Chloroacetic acid + NADH + 2 H+ | cytosol | 1.2.1.-, 1.2.1.3 | eex:EZJ17_09245 | -
rxn06926_c: Reduced Ferredoxin:Acetylene Oxidoreductase (Atp-Hydrolysing) | Ethyne + H2O + ATP + H+ + Reducedferredoxin ⇌ Ethylene + ADP + Phosphate + Oxidizedferredoxin | cytosol | 1.18.6.1 | mmq:MmarC5_1528 | -

Genes: say:TPY_0500, eex:EZJ17_09245, eex:EZJ17_08320, std:SPPN_10495, mmq:MmarC5_1528